EMBL GEMs Zavarzinella formosa DSM 19928: Energy Metabolism
Organism: Zavarzinella formosa DSM 19928
4 reactions and 3 genes.
The model file names no subsystems; reactions are grouped by the subsystem or pathway that their identifiers have in BiGG, VMH, KEGG or MetaCyc, so a group may be only a fragment of its pathway.

1. Quinon:iron(III) oxidoreductase
   2 Fe3+ [extracellular space] + Ubiquinol [cytosol] => 2 Fe2+ [extracellular space] + 2 H+ [extracellular space] + Ubiquinone [cytosol]

2. Flavodoxin : nadp reductase
   2 Flavodoxin reduced + H+ + NADH + 2 NADP+ <=> 2 Flavodoxin semi oxidized + NAD+ + 2 NADPH  (cytosol)

3. NADH dehydrogenase
   3 H+ [cytosol] + NADH [cytosol] + Ubiquinone [cytosol] => NAD+ [cytosol] + 2 H+ [extracellular space] + Ubiquinol [cytosol]
   Genes: WP_020470584.1 or WP_020472630.1

4. Succinate dehydrogenase cytochrome b
   FADH2 + Ubiquinone => FAD + Ubiquinol  (cytosol)
   Genes: WP_020469363.1